Organism: Malus domestica
Source: MapMan bin assignment (PLAZA 5.0)

Genes assigned to this bin (4):
MD02G1011500, MD08G1060200, MD15G1036400, MD15G1157300

MapMan bin: Protein biosynthesis > ribosome biogenesis > large ribosomal subunit (LSU) > LSU proteome > component RPL39
Identifier: 17.1.2.1.42
Parent bin: Protein biosynthesis > ribosome biogenesis > large ribosomal subunit (LSU) > LSU proteome
